One subsystem of EMBL GEMs Rickettsia conorii str Malish 7, a genome-scale metabolic model of Rickettsia conorii str Malish 7: 6 reactions and 2 genes.
The model file names no subsystems; reactions are grouped by the subsystem or pathway that their identifiers have in BiGG, VMH, KEGG or MetaCyc, so a group may be only a fragment of its pathway.

reaction | equation | compartment | EC | gene rule | PMID
CTP synthase (glutamine) | ATP + L-Glutamine + H2O + UTP → ADP + CTP + L-Glutamate + 2 H+ + Phosphate | cytosol | 6.3.4.2 | WP_010977162.1 | -
IMP dehydrogenase | H2O + IMP + NAD+ → H+ + NADH + Xanthosine 5'-phosphate | cytosol | 1.1.1.205 | - | -
GMP synthase | ATP + Ammonium + Xanthosine 5'-phosphate → AMP + GMP + 2 H+ + Diphosphate | cytosol | 6.3.5.2 | - | -
Guanylate kinase  GMPdATP | DATP + GMP ⇌ DADP + GDP | cytosol | 2.7.4.8 | WP_010977760.1 | -
Orotidine-5'-phosphate decarboxylase | H+ + Orotidine 5'-phosphate → CO2 + UMP | cytosol | 4.1.1.23 | - | -
Orotate phosphoribosyltransferase | Orotidine 5'-phosphate + Diphosphate ⇌ Orotate + 5-Phospho-alpha-D-ribose 1-diphosphate | cytosol | 2.4.2.10 | - | -

Subsystem: Purine and Pyrimidine Biosynthesis